O-Antigen repeat unit biosynthesis - Shewanella maritima
KEGG pathway smai00542
Organism: Shewanella maritima (Prokaryotes > Bacteria > other Gammaproteobacteria > Shewanella)
Projected from a reference pathway through KEGG orthologs, so not all of it need apply to this organism.
Class: Metabolism > Glycan biosynthesis and metabolism

[Genes]
wecA (EXU30_03605): undecaprenyl-phosphate alpha-N-acetylglucosaminyl 1-phosphate transferase [K02851; EC 2.7.8.33, 2.7.8.35]
